L-leucine biosynthesis in Bhargavaea cecembensis DSE10

Class: Amino-acid biosynthesis. Proteins placed by automatic annotation (unreviewed entries).

Sub-pathway: L-leucine from 3-methyl-2-oxobutanoate
Step 1 of 4: 2-isopropylmalate synthase (EC 2.3.3.13). Genes: leuA (C772_01601, M7NXF9)
  3-methyl-2-oxobutanoate + acetyl-CoA + H2O = (2S)-2-isopropylmalate + CoA + H(+) [RHEA:21524]
Step 2 of 4: 3-isopropylmalate dehydratase (EC 4.2.1.33). Genes: leuC (C772_01599, M7NCP1), leuD1 (C772_01598, M7NGH2)
  (2R,3S)-3-isopropylmalate = (2S)-2-isopropylmalate [RHEA:32287]
Step 3 of 4: 3-isopropylmalate dehydrogenase (EC 1.1.1.85). Genes: leuB (C772_01600, M7P732)
  (2R,3S)-3-isopropylmalate + NAD(+) = 4-methyl-2-oxopentanoate + CO2 + NADH [RHEA:32271]
Step 4 of 4: branched-chain-amino-acid transaminase (EC 2.6.1.42). Genes: ilvK (C772_03093, M7NCF5)
  L-leucine + 2-oxoglutarate = 4-methyl-2-oxopentanoate + L-glutamate [RHEA:18321]
  L-valine + 2-oxoglutarate = 3-methyl-2-oxobutanoate + L-glutamate [RHEA:24813]
  L-isoleucine + 2-oxoglutarate = (S)-3-methyl-2-oxopentanoate + L-glutamate [RHEA:24801]
